Organism: Massilia eburnea. Proteins placed by automatic annotation (unreviewed entries).

Sub-pathway: xanthine from guanine
Step 1 of 1: guanine deaminase (EC 3.5.4.3). Genes: guaD (GM658_19360, A0A6L6QKW7), guaD (GM658_22020, A0A6L6QLW7)
  guanine + H2O + H(+) = xanthine + NH4(+) [RHEA:14665]

Pathway: guanine degradation (purine metabolism) in Massilia eburnea.
